One subsystem of EMBL GEMs Microbacterium mangrovi MUSC 115, a genome-scale metabolic model of Microbacterium mangrovi MUSC 115: 3 reactions and 3 genes.
The model file names no subsystems; reactions are grouped by the subsystem or pathway that their identifiers have in BiGG, VMH, KEGG or MetaCyc, so a group may be only a fragment of its pathway.

- Coenzyme A + H2O -> 2 H+ + Pantetheine 4'-phosphate + Adenosine 3',5'-bisphosphate in the cytosol. Acyl Carrier Protein Synthase (EC 3.6.1.-), encoded by WP_039399783.1.
- 2-C-methyl-D-erythritol 2,4-cyclodiphosphate + H+ + Ferredoxin (reduced form 4:2) -> 1-hydroxy-2-methyl-2-(E)-butenyl 4-diphosphate + H2O + Ferredoxin (oxidized form 4:2) in the cytosol. 2C-methyl-D-erythritol 2,4 cyclodiphosphate dehydratase, encoded by WP_039397360.1.
- D-4'-Phosphopantothenate + CTP + L-Cysteine -> N-((R)-4-Phosphopantothenoyl)-L-cysteine + CDP + H+ + Phosphate in the cytosol. Phosphopantothenate-cysteine ligase (EC 6.3.2.5), encoded by WP_039400073.1.

Subsystem: Vitamins and Cofactor Biosynthesis